Carbohydrate metabolism > oxidative pentose phosphate pathway > non-oxidative phase > transketolase
Magnolia biondii, MapMan bin assignment (PLAZA 5.0)

Identifier: 3.9.2.3
Parent bin: Carbohydrate metabolism > oxidative pentose phosphate pathway > non-oxidative phase

Genes assigned to this bin (4):
MBI18_g41468_MAGBIO MBI18_g41754_MAGBIO MBI12_g20324_MAGBIO MBI12_g20323_MAGBIO
